A KEGG organism pathway
Organism: Nasonia vitripennis (jewel wasp) (Eukaryotes > Animals > Insects > Hymenoptera)
Projected from a reference pathway through KEGG orthologs, so not all of it need apply to this organism.

Reaction sequence 1
1. Pyruvate + Thiamin diphosphate => 2-(alpha-Hydroxyethyl)thiamine diphosphate. Pyruvate + Thiamin diphosphate <=> 2-(alpha-Hydroxyethyl)thiamine diphosphate + CO2 (R00014, EC 1.2.4.1). Catalysed by pyruvate dehydrogenase E1 component subunit alpha: 100118113, 100121105; pyruvate dehydrogenase E1 component subunit beta: 100120848, Pdhb (100120996).
2. 2-(alpha-Hydroxyethyl)thiamine diphosphate + Enzyme N6-(lipoyl)lysine <=> [Dihydrolipoyllysine-residue acetyltransferase] S-acetyldihydrolipoyllysine + Thiamin diphosphate (R03270, EC 1.2.4.1). Catalysed by pyruvate dehydrogenase E1 component subunit alpha: 100118113, 100121105; pyruvate dehydrogenase E1 component subunit beta: 100120848, Pdhb.
3. [Dihydrolipoyllysine-residue acetyltransferase] S-acetyldihydrolipoyllysine <=> Acetyl-CoA + Enzyme N6-(dihydrolipoyl)lysine. Acetyl-CoA + Enzyme N6-(dihydrolipoyl)lysine <=> CoA + [Dihydrolipoyllysine-residue acetyltransferase] S-acetyldihydrolipoyllysine (R02569, EC 2.3.1.12). Catalysed by pyruvate dehydrogenase E2 component (dihydrolipoyllysine-residue acetyltransferase): 100117650, muc (100122952).
Alternative to steps 1-3: Pyruvate => Acetyl-CoA. Pyruvate + CoA + NAD+ <=> Acetyl-CoA + CO2 + NADH + H+ (R00209, EC 1.2.1.104). Catalysed by pyruvate dehydrogenase E1 component subunit alpha: 100118113, 100121105; pyruvate dehydrogenase E1 component subunit beta: 100120848, Pdhb; dihydrolipoyl dehydrogenase: 100118709; pyruvate dehydrogenase E2 component (dihydrolipoyllysine-residue acetyltransferase): 100117650, muc.
4. Enzyme N6-(dihydrolipoyl)lysine <=> Enzyme N6-(lipoyl)lysine. Enzyme N6-(dihydrolipoyl)lysine + NAD+ <=> Enzyme N6-(lipoyl)lysine + NADH + H+ (R07618, EC 1.8.1.4). Catalysed by dihydrolipoyl dehydrogenase: 100118709.

Further reactions
(S)-Malate <=> Pyruvate + CO2. (S)-Malate + NADP+ <=> Pyruvate + CO2 + NADPH + H+ (R00216, EC 1.1.1.40). Catalysed by malate dehydrogenase (oxaloacetate-decarboxylating)(NADP+): Men-b (100121413), Men (100124190).
Oxaloacetate <=> (S)-Malate. (S)-Malate + NAD+ <=> Oxaloacetate + NADH + H+ (R00342, EC 1.1.1.37). Catalysed by malate dehydrogenase: Mdh1 (100119291), 103315828; malate dehydrogenase: Mdh2 (100114033), 100123916, 116416910.
Phosphoenolpyruvate => Pyruvate. ATP + Pyruvate <=> ADP + Phosphoenolpyruvate (R00200, EC 2.7.1.40). Catalysed by pyruvate kinase: 100116103.
Acetyl phosphate => Acetate. Acetyl phosphate + H2O <=> Acetate + Orthophosphate (R00317, EC 3.6.1.7). Catalysed by acylphosphatase: 100117614, 100123723.
Acetate <=> Acetyl adenylate. ATP + Acetate <=> Diphosphate + Acetyl adenylate (R00316, EC 6.2.1.1). Catalysed by acetyl-CoA synthetase: AcCoAS (100114726).
Acetyl adenylate <=> Acetyl-CoA. Acetyl adenylate + CoA <=> AMP + Acetyl-CoA (R00236, EC 6.2.1.1). Catalysed by acetyl-CoA synthetase: AcCoAS.
Acetyl-CoA => Acetoacetyl-CoA. 2 Acetyl-CoA <=> CoA + Acetoacetyl-CoA (R00238, EC 2.3.1.9). Catalysed by acetyl-CoA C-acetyltransferase: Acat1 (100117970), Acat2 (100123392).
Pyruvate => Oxaloacetate. ATP + Pyruvate + HCO3- <=> ADP + Orthophosphate + Oxaloacetate (R00344, EC 6.4.1.1). Catalysed by pyruvate carboxylase: PCB (100115516).
Acetyl-CoA => Malonyl-CoA. ATP + Acetyl-CoA + HCO3- <=> ADP + Orthophosphate + Malonyl-CoA (R00742, EC 6.4.1.2). Catalysed by acetyl-CoA carboxylase / biotin carboxylase 1: ACC (100123347).
Phosphoenolpyruvate => Pyruvate. Nucleoside triphosphate + Pyruvate <=> NDP + Phosphoenolpyruvate (R02320, EC 2.7.1.40). Catalysed by pyruvate kinase: 100116103.
Oxaloacetate <=> Phosphoenolpyruvate. GTP + Oxaloacetate <=> GDP + Phosphoenolpyruvate + CO2 (R00431, EC 4.1.1.32). Catalysed by phosphoenolpyruvate carboxykinase (GTP): 100115526.
Oxaloacetate <=> Phosphoenolpyruvate. ITP + Oxaloacetate <=> IDP + Phosphoenolpyruvate + CO2 (R00726, EC 4.1.1.32). Catalysed by phosphoenolpyruvate carboxykinase (GTP): 100115526.
(S)-Malate <=> Fumarate. (S)-Malate <=> Fumarate + H2O (R01082, EC 4.2.1.2). Catalysed by fumarate hydratase, class II: 100123162.
(S)-Lactate <=> Pyruvate. (S)-Lactate + NAD+ <=> Pyruvate + NADH + H+ (R00703, EC 1.1.1.27). Catalysed by L-lactate dehydrogenase: 100118743, 100119707, 100119732.
Ethanol <=> Acetaldehyde. Ethanol + NADP+ <=> Acetaldehyde + NADPH + H+ (R00746, EC 1.1.1.2). Catalysed by alcohol dehydrogenase (NADP+): 100113789, 100114086, 100115997, 100116032, 100116672, 100123599, 100679509.
Acetaldehyde <=> Acetate. Acetaldehyde + NAD+ + H2O <=> Acetate + NADH + H+ (R00710, EC 1.2.1.3). Catalysed by aldehyde dehydrogenase (NAD+): 100119724, 100119754, Aldh (100120559); aldehyde dehydrogenase family 7 member A1: Aldh7A1 (100499205).
Ethanol <=> Acetaldehyde. Ethanol + NAD+ <=> Acetaldehyde + NADH + H+ (R00754, EC 1.1.1.1). Catalysed by S-(hydroxymethyl)glutathione dehydrogenase / alcohol dehydrogenase: Fdh (100118368).
(R)-S-Lactoylglutathione => (R)-Lactate. (R)-S-Lactoylglutathione + H2O <=> Glutathione + (R)-Lactate (R01736, EC 3.1.2.6). Catalysed by hydroxyacylglutathione hydrolase: 100118152.
(R)-Lactaldehyde <=> Methylglyoxal. (R)-Lactaldehyde + NAD+ <=> Methylglyoxal + NADH + H+ (R02527, EC 1.1.1.79). Catalysed by glyoxylate/hydroxypyruvate reductase: 100116505, 100123676.

Other genes on the map
100114488: fumarylacetoacetate hydrolase domain-containing protein 2A [K29029; EC 5.3.2.2]

This pathway is Pyruvate metabolism - Nasonia vitripennis (jewel wasp).
KEGG pathway nvi00620
Class: Metabolism > Carbohydrate metabolism

Modules complete in this genome
Pyruvate oxidation, pyruvate => acetyl-CoA (M00307)
